L-arginine biosynthesis in Halomonas alimentaria

Class: Amino-acid biosynthesis. Proteins placed by automatic annotation (unreviewed entries).

Sub-pathway: N(2)-acetyl-L-ornithine from L-glutamate
Step 1 of 4: amino-acid N-acetyltransferase (EC 2.3.1.1). Genes: argA (GRB96_05440, A0A7X5AQ90)
  L-glutamate + acetyl-CoA = N-acetyl-L-glutamate + CoA + H(+) [RHEA:24292]
Step 1 of 4: amino-acid N-acetyltransferase (EC 2.3.1.1); glutamate N-acetyltransferase (EC 2.3.1.35). Genes: argJ (GRB96_12005, A0A7X4W6A1)
  L-glutamate + acetyl-CoA = N-acetyl-L-glutamate + CoA + H(+) [RHEA:24292]
  N(2)-acetyl-L-ornithine + L-glutamate = N-acetyl-L-glutamate + L-ornithine [RHEA:15349]
Step 2 of 4: acetylglutamate kinase (EC 2.7.2.8). Genes: argB (GRB96_00940, A0A7X4W2J8)
  N-acetyl-L-glutamate + ATP = N-acetyl-L-glutamyl 5-phosphate + ADP [RHEA:14629]
Step 3 of 4: N-acetyl-gamma-glutamyl-phosphate reductase (EC 1.2.1.38). Genes: argC (GRB96_09535, A0A7X4W5S0)
  N-acetyl-L-glutamate 5-semialdehyde + phosphate + NADP(+) = N-acetyl-L-glutamyl 5-phosphate + NADPH + H(+) [RHEA:21588]
Step 4 of 4: acetylornithine transaminase (EC 2.6.1.11). Genes: astC (GRB96_03705, A0A7X4W4Y1)
  N(2)-acetyl-L-ornithine + 2-oxoglutarate = N-acetyl-L-glutamate 5-semialdehyde + L-glutamate [RHEA:18049]

Sub-pathway: carbamoyl phosphate from bicarbonate
Step 1 of 1: carbamoyl-phosphate synthase (glutamine-hydrolyzing) (EC 6.3.5.5). Genes: carA (GRB96_01480, A0A7X4W2R2)
  hydrogencarbonate + L-glutamine + 2 ATP + H2O = carbamoyl phosphate + L-glutamate + 2 ADP + phosphate + 2 H(+) [RHEA:18633]
  L-glutamine + H2O = L-glutamate + NH4(+) [RHEA:15889]
Step 1 of 1: carbamoyl-phosphate synthase (glutamine-hydrolyzing) (EC 6.3.5.5); carbamoyl-phosphate synthase (ammonia) (EC 6.3.4.16). Genes: carB (GRB96_01485, A0A7X4W2F9)
  hydrogencarbonate + L-glutamine + 2 ATP + H2O = carbamoyl phosphate + L-glutamate + 2 ADP + phosphate + 2 H(+) [RHEA:18633]
  hydrogencarbonate + NH4(+) + 2 ATP = carbamoyl phosphate + 2 ADP + phosphate + 2 H(+) [RHEA:18029]

Sub-pathway: L-arginine from L-ornithine and carbamoyl phosphate
Step 2 of 3: argininosuccinate synthase (EC 6.3.4.5). Genes: argG (GRB96_15290, A0A7X4WA11)
  L-citrulline + L-aspartate + ATP = 2-(N(omega)-L-arginino)succinate + AMP + diphosphate + H(+) [RHEA:10932]
Step 3 of 3: argininosuccinate lyase (EC 4.3.2.1). Genes: argH (GRB96_08970, A0A7X5AQ17)
  2-(N(omega)-L-arginino)succinate = fumarate + L-arginine [RHEA:24020]
